MapMan bin: Cell wall organisation > cell wall proteins > expansin activities > beta-like-class expansin
Species: Oryza alta
Database: MapMan bin assignment (PLAZA 5.0)
Identifier: 21.4.2.4
Parent bin: Cell wall organisation > cell wall proteins > expansin activities

Genes assigned to this bin (1):
- GWHGAZTO043950
